Organism: Carica papaya
Source: MapMan bin assignment (PLAZA 5.0)

Genes assigned to this bin (5):
Cpa.g.sc113.31, Cpa.g.sc386.4, Cpa.g.sc48.208, Cpa.g.sc52.160, Cpa.g.sc733.2

MapMan bin: Protein modification > phosphorylation > CMGC protein kinase superfamily > protein kinase (GSK)
Identifier: 18.4.3.4
Parent bin: Protein modification > phosphorylation > CMGC protein kinase superfamily
